Fatty acid beta-oxidation in Botrimarina colliarenosi

Class: Lipid metabolism. Proteins placed by automatic annotation (unreviewed entries).

Member: 3-hydroxyacyl-CoA dehydrogenase (EC 1.1.1.35). Genes: fadB (Pla108_10530, A0A5C6ALH6)
  a (3S)-3-hydroxyacyl-CoA + NAD(+) = a 3-oxoacyl-CoA + NADH + H(+) [RHEA:22432]
